One subsystem of AGORA2 Bifidobacterium thermacidophilum subsp thermacidophilum DSM 15837, a genome-scale metabolic model of Bifidobacterium thermacidophilum subsp thermacidophilum DSM 15837, version 2.01: 11 reactions and 11 genes.

1. 3-deoxy-D-arabino-heptulosonate 7-phosphate synthetase, EC 4.1.2.15
   D-Erythrose 4-phosphate + H2O + Phosphoenolpyruvate → 2-Dehydro-3-deoxy-D-arabino-heptonate 7-phosphate + phosphate  (cytosol)
   Genes: unknown gene and (g.239981.CDS.763 or g.239981.CDS.882) and unknown gene
   MetaNetX MNXR1486

2. 3-dehydroquinate synthase, EC 4.2.3.4
   2-Dehydro-3-deoxy-D-arabino-heptonate 7-phosphate → 3-Dehydroquinate + phosphate  (cytosol)
   Genes: g.239981.CDS.1256
   MetaNetX MNXR1594

3. 3-dehydroquinate dehydratase, irreversible, EC 4.2.1.10
   3-Dehydroquinate → 3-Dehydroshikimate + H2O  (cytosol)
   Genes: g.239981.CDS.1768
   MetaNetX MNXR55233

4. shikimate dehydrogenase, EC 1.1.1.25
   3-Dehydroshikimate + H+ + NADPH ⇌ NADP+ + Shikimate  (cytosol)
   Genes: g.239981.CDS.1293
   MetaNetX MNXR55917

5. shikimate kinase, EC 2.7.1.71
   ATP + Shikimate → ADP + H+ + Shikimate 5-phosphate  (cytosol)
   Genes: g.239981.CDS.1256
   MetaNetX MNXR4842

6. 3-phosphoshikimate 1-carboxyvinyltransferase, EC 2.5.1.19
   Phosphoenolpyruvate + Shikimate 5-phosphate ⇌ 5-O-(1-Carboxyvinyl)-3-phosphoshikimate + phosphate  (cytosol)
   Genes: g.239981.CDS.951
   MetaNetX MNXR4464

7. chorismate synthase, EC 4.2.3.5
   5-O-(1-Carboxyvinyl)-3-phosphoshikimate → chorismate + phosphate  (cytosol)
   Genes: g.239981.CDS.1159
   MetaNetX MNXR1160

8. L-arogenate:2-oxoglutarate aminotransferase, EC 2.6.1.57
   L-Arogenate + Oxaloacetate ⇌ L-aspartate + Prephenate  (cytosol)
   Genes: g.239981.CDS.312
   MetaNetX MNXR8691

9. prephenate dehydratase, EC 4.2.1.51
   H+ + Prephenate → CO2 + H2O + keto-phenylpyruvate  (cytosol)
   Genes: g.239981.CDS.136
   MetaNetX MNXR4404

10. Phenylalanine Transaminase, EC 2.6.1.1, 2.6.1.42, 2.6.1.5, 2.6.1.57, 2.6.1.58, 2.6.1.9
   2-Oxoglutarate + L-phenylalanine ⇌ L-glutamate + keto-phenylpyruvate  (cytosol)
   Genes: g.239981.CDS.142 and g.239981.CDS.312
   Rhea 25155; KEGG R00694; MetaNetX MNXR102631

11. L-Phenylalanine Carboxy-Lyase, EC 4.1.1.28, 4.1.1.53
   H+ + L-phenylalanine → CO2 + 2-phenylethanamine  (cytosol)
   Genes: g.239981.CDS.1791
   Rhea 19720; KEGG R00699; MetaNetX MNXR102650

Subsystem: Phenylalanine metabolism